2763644.3 (emmamglass/ProbioticsAndWomensHealth): Starch and sucrose metabolism
Organism: Zhenpiania hominis
7 reactions and 11 genes.
The model file names no subsystems; reactions are grouped by the subsystem or pathway that their identifiers have in BiGG, VMH, KEGG or MetaCyc, so a group may be only a fragment of its pathway.
Identifiers like cgo:Corgl_1070 are KEGG genes, often of other species, which seem to stand in for this genome's matching genes.

1. 1,4-alpha-D-Glucan:orthophosphate alpha-D-glucosyltransferase (rxn31426_c), EC 2.4.1.1
   Glucose-1-phosphate + Amylose ⇌ Starch + Phosphate  (cytosol)
   Genes: cgo:Corgl_1070 or let:O77CONTIG1_04657 or mmob:F6R98_06695 or dsy:DSY2035

2. Adenosine Diphosphate Glucose Pyrophosphorylase (rxn19776_c), EC 2.7.7.27
   ATP + Glucose-1-phosphate → ADPglucose + PPi  (cytosol)
   Genes: apv:Apar_1048 or spon:HME9304_00711 or dmt:DESME_06825

3. beta-D-Glucose 1-phosphate 1,6-phosphomutase (rxn01967_c), EC 5.4.2.6
   beta-D-Glucose 1-phosphate ⇌ beta-D-Glucose 6-phosphate  (cytosol)
   Genes: aarg:Aargi30884_05980

4. Udp-Glucuronate Decarboxylase (rxn32978_c), EC 4.1.1.35
   H+ + UDPglucuronate → UDP-xylose + CO2  (cytosol)
   Genes: lrn:CMV25_06180 or echi:FKX85_17880

5. maltose glucohydrolase (rxn32595_c), EC 3.2.1.20
   Maltose + H2O ⇌ 2 ALPHA-D-GLUCOSE  (cytosol)
   Genes: pdn:HMPREF9137_0994

6. R06088 (rxn28256_c), EC 3.2.1.20, 3.2.1.26, 3.2.1.48
   H2O + Sucrose ⇌ FRUCTOSE + ALPHA-D-GLUCOSE  (cytosol)
   Genes: pdn:HMPREF9137_0994

7. UDPglucose:D-fructose 2-alpha-D-glucosyltransferase (rxn00579_c), EC 2.4.1.13
   UDP-glucose + D-Fructose ⇌ UDP + Sucrose  (cytosol)